# Carbohydrate metabolism > galactose metabolism

Organism: Quercus lobata
Source: MapMan bin assignment (PLAZA 5.0)

Carbohydrate metabolism > galactose metabolism > D-galactokinase (1):
GALK

Identifier: 3.7
Parent bin: Carbohydrate metabolism
Child terms with annotated genes: Carbohydrate metabolism > galactose metabolism > D-galactokinase (1)
